Organism: Capsicum annuum
Source: MapMan bin assignment (PLAZA 5.0)

Genes assigned to this bin (1):
- CAN.G311.14

MapMan bin: Protein biosynthesis > translation elongation > eEF2 mRNA-translocation factor activity > regulatory eEF2 diphthamide-modification > diphthine methyl ester synthase (DPH5)
Identifier: 17.5.2.2.5
Parent bin: Protein biosynthesis > translation elongation > eEF2 mRNA-translocation factor activity > regulatory eEF2 diphthamide-modification
